Organism: Rattus norvegicus (translated from human by orthology)

Regulation collected from pathway and interaction resources:
- Foxp3 regulates transcription of [this gene product] [HTRIdb; PMID 20554955]

Target: A0A8I6ABE8
Identifier: A0A8I6ABE8